EMBL GEMs Lysobacter concretionis Ko07 DSM 16239: genome-scale metabolic model of Lysobacter concretionis Ko07 DSM 16239
Built automatically with CarveMe from the RefSeq genome (Machado et al. 2018, PMID 30192979).

The model has 1458 reactions, 1071 metabolites and 609 genes. Metabolites by compartment: cytosol 745, periplasm 192, extracellular space 134.
The model file names no subsystems; reactions are grouped by the subsystem or pathway that their identifiers have in BiGG, VMH, KEGG or MetaCyc, so a group may be only a fragment of its pathway.

Subsystems (reactions, genes):
- Glycerophospholipid metabolism: 143, 13
- Exchange and demand reactions: 134, 0
- Cell Envelope Biosynthesis: 121, 42
- Cofactor and Prosthetic Group Biosynthesis: 117, 97
- Transport, Inner Membrane: 113, 29
- Nucleotide Salvage Pathway: 78, 46
- Transport, Outer Membrane Porin: 56, 4
- Membrane Lipid Metabolism: 56, 27
- Transport, extracellular: 41, 18
- Transport: 38, 28
- Alternate Carbon Metabolism: 35, 32
- Arginine and proline metabolism: 33, 21
- Inorganic Ion Transport and Metabolism: 32, 22
- Murein Recycling: 25, 16
- Transport, Outer Membrane: 23, 12
- Purine and Pyrimidine Biosynthesis: 22, 21
- Lipopolysaccharide Biosynthesis / Recycling: 21, 15
- Tyrosine, Tryptophan, and Phenylalanine Metabolism: 20, 18
- Oxidative Phosphorylation: 19, 34
- Lysine metabolism: 17, 9
- Glycolysis / Gluconeogenesis: 17, 25
- Methionine Metabolism: 16, 11
- Reactions with no subsystem: 16, 8
- Histidine metabolism: 16, 19
- Cysteine Metabolism: 13, 16
- Threonine and Lysine Metabolism: 12, 13
- Aromatic Compound degradation: 11, 2
- Murein Biosynthesis: 11, 7
- PHAs Metabolism: 10, 1
- Citric Acid Cycle: 10, 12
- Valine, leucine, and isoleucine metabolism: 9, 5
- Folate Metabolism: 9, 11
- Pentose phosphate pathway: 9, 8
- Alanine and Aspartate Metabolism: 8, 12
- Glycine and Serine Metabolism: 8, 6
- Pyruvate metabolism: 7, 8
- Anaplerotic Reactions: 7, 7
- Tyrosine metabolism: 6, 4
- Lipids: 6, 3
- Methylglyoxal Metabolism: 6, 5
- Amino acids and related molecules: 6, 2
- 4 hydroxyphenylacetate catabolism: 5, 2
- Carbohydrates and related molecules: 5, 3
- Nitrogen metabolism: 4, 3
- Valine, leucine and isoleucine degradation: 4, 2
- Glutamate metabolism: 4, 4
- Vitamins and Cofactor Biosynthesis: 4, 2
- NAD Metabolism: 4, 3
- Fatty Acid Degradation: 3, 3
- Nucleotide Metabolism: 3, 3
- Glycine, serine and threonine metabolism: 3, 1
- Fatty acid activation: 3, 1
- Glycine, serine, alanine, and threonine metabolism: 3, 2
- Nucleotides: 2, 3
- Purine synthesis: 2, 1
- TCA cycle: 2, 3
- Pyrimidine metabolism: 2, 2
- Riboflavin metabolism: 2, 3
- Energy Metabolism: 2, 0
- Galactose metabolism: 2, 0
- Glyoxylate and dicarboxylate metabolism: 2, 2
- Biomass and maintenance functions: 2, 3
- Gluconeogenesis: 2, 4
- Aminosugars metabolism: 1, 0
- Vitamins & Cofactor Biosynthesis: 1, 0
- Nucleotides and nucleic acids: 1, 0
- Coenzymes and prosthetic groups: 1, 1
- IMP Biosynthesis: 1, 2
- Redox Metabolism: 1, 2
- Ubiquinone Biosynthesis: 1, 1
- Urea cycle/amino group metabolism: 1, 1
- Starch and sucrose metabolism: 1, 0
- Cellulose Metabolism: 1, 1
- Purine metabolism: 1, 0
- Glyoxylate Metabolism: 1, 0
- Glycerolipid metabolism: 1, 1
- Calvin cycle/Pentose phosphate pathway: 1, 1
- Glutathione metabolism: 1, 2
- Butanoate metabolism: 1, 1
- Terpenoid backbone biosynthesis: 1, 1
- Citrate cycle (TCA cycle): 1, 1
- Channel-type facilitator: 1, 5
- Fructose and mannose metabolism: 1, 1
- Polyprenyl Metabolism: 1, 1
- 1 2 Propanediol Catabolism: 1, 0
- Other: 1, 0
- Nitrite metabolism: 1, 1
- Central Metabolism: 1, 2
- Amino Acid Metabolism: 1, 0
- Folate biosynthesis: 1, 0
- Aromatic Acid Breakdown: 1, 0
- Fatty Acid Metabolism: 1, 0
- Respiration: 1, 1
- Vitamin B6 metabolism: 1, 2
- Pyridoxine Metabolism: 1, 1
- Pentose and glucuronate interconversions: 1, 0
- Cofactor Metabolism: 1, 0
- Cofactor and Prosthetic Group Metabolism: 1, 4
- Tryptophan metabolism: 1, 1

Biomass reaction Biomass reaction: 0.000215957 10-Formyltetrahydrofolate + 0.497466 L-Alanine + 0.000215957 S-Adenosyl-L-methionine + 0.286451 L-Arginine + 0.233442 L-Asparagine + 0.233442 L-Aspartate + 52.4155 ATP + 0.00504062 Calcium + 0.00504062 Chloride + 0.000557809 Coenzyme A + 9.68419e-05 Co2+ + 0.129292 CTP + 0.000686609 Cu2+ + 0.0886878 L-Cysteine + 0.0253397 DATP + 0.0261638 DCTP + 0.0261638 DGTP + 0.0253397 DTTP + 0.000215957 Flavin adenine dinucleotide oxidized + 0.00650293 Fe2+ + 0.00756142 Fe3+ + 0.254849 L-Glutamine + 0.254849 L-Glutamate + 0.59329 Glycine + 0.208303 GTP + 47.0666 H2O + 0.0917461 L-Histidine + 0.281354 L-Isoleucine + 0.189029 Potassium + 0.436303 L-Leucine + 0.332324 L-Lysine + 0.148832 L-Methionine + 0.00840103 Magnesium + 0.000215957 5,10-Methylenetetrahydrofolate + 0.000669178 Mn2+ + 9.68419e-05 Menaquinol 8 + 0.00177318 Nicotinamide adenine dinucleotide + 0.000432883 Nicotinamide adenine dinucleotide phosphate + 0.179414 L-Phenylalanine + 0.214074 L-Proline + 0.000215957 Pyridoxal 5'-phosphate + 0.000215957 Riboflavin + 0.208977 L-Serine + 0.004201 Sulfate + 0.000215957 5,6,7,8-Tetrahydrofolate + 0.000215957 Thiamine diphosphate + 0.245675 L-Threonine + 0.0550478 L-Tryptophan + 0.133541 L-Tyrosine + 0.0968419 Undecaprenyl-diphospho-N-acetylmuramoyl-(N-acetylglucosamine)-L-ala-D-glu-meso-2,6-diaminopimeloyl-D-ala-D-ala + 0.139553 UTP + 0.409798 L-Valine + 0.000330231 Zinc => 52.2462 ADP + 52.2462 H+ + 52.242 Phosphate + 0.749462 Diphosphate